CTP biosynthesis via de novo pathway in Fodinibius sediminis

Class: Pyrimidine metabolism. Proteins placed by automatic annotation (unreviewed entries).

Sub-pathway: UDP from UMP (UMPK route)
Step 1 of 1: UMP kinase (EC 2.7.4.22). Genes: pyrH (SAMN06265218_106238, A0A521CN18)
  UMP + ATP = UDP + ADP [RHEA:24400]

Sub-pathway: CTP from UDP
Step 2 of 2: CTP synthase (glutamine hydrolyzing) (EC 6.3.4.2). Genes: pyrG (SAMN06265218_112139, A0A521E0F5)
  UTP + L-glutamine + ATP + H2O = CTP + L-glutamate + ADP + phosphate + 2 H(+) [RHEA:26426]
  L-glutamine + H2O = L-glutamate + NH4(+) [RHEA:15889]
  UTP + NH4(+) + ATP = CTP + ADP + phosphate + 2 H(+) [RHEA:16597]
